# flecainde pharmacodynamics pathway

Organism: Chinchilla lanigera
Source: Rat Genome Database Pathway Ontology annotations
Evidence codes: ISO sequence orthology

The pathway of flecainide-target interaction and of the biochemical or physiological responses to drug. The drug is an antiarrhythmic agent that acts by blocking sodium and possibly other channels in cardiomyocytes. Genetic variations can cause differences in the response of the organism to the drug.

Genes annotated directly: ISO from SMPDB (57):
Abcc8, Abcc9, Adrb1, Agtr1, Atp1a1, Atp1a2, Atp1a3, Atp1b1, Atp1b2, Atp1b3, Atp1b4, Atp2a2, Cacna1c, Cacna1g, Cacna1h, Cacna2d2, Cacnb1, Calm1, Chrm2, Dlg1, Fxyd2, Hcn4, Kcna5, Kcnd3, Kcne1,
Kcne2, Kcnh2, Kcnip2, Kcnj11, Kcnj2, Kcnj3, Kcnj4, Kcnj5, Kcnj8, Kcnk1, Kcnq1, Mylk, Plcb1, Pln, Prkaca, Prkar1a, Ryr2, Scn5a, Slc8a1, Snta1, Sntb1, Sntb2, Tnnc1, Tnnc2, Tnni1,
Tnni2, Tnni3, Tnnt1, Tnnt2, Tnnt3, Tpm1, Tpm2

Identifier: PW:0002033
Parent terms: is a flecainide drug pathway
